AMP biosynthesis via salvage pathway in Streptosporangium roseum DSM 43021

Class: Purine metabolism. Proteins placed by automatic annotation (unreviewed entries).

Sub-pathway: AMP from ADP
Step 1 of 1: adenylate kinase (EC 2.7.4.3). Genes: adk (Sros_1107, D2BB83)
  AMP + ATP = 2 ADP [RHEA:12973]

Sub-pathway: AMP from adenine
Step 1 of 1: adenine phosphoribosyltransferase (EC 2.4.2.7). Genes: apt (Sros_6107, D2AWR0)
  AMP + diphosphate = 5-phospho-alpha-D-ribose 1-diphosphate + adenine [RHEA:16609]
